Pathway: Folate biosynthesis - Bacillus toyonensis
KEGG pathway bty00790
Organism: Bacillus toyonensis (Prokaryotes > Bacteria > Bacilli > Bacillus)
Genes are placed on KEGG's reference pathway by orthology. The organism may not use every step.
Class: Metabolism > Metabolism of cofactors and vitamins

Tetrahydrofolate biosynthesis, GTP => THF (module M00126, complete in this genome):
Step 1: GTP => Formamidopyrimidine nucleoside triphosphate. GTP + H2O <=> Formamidopyrimidine nucleoside triphosphate (R00428, EC 3.5.4.16). Catalysed by GTP cyclohydrolase IA: Btoyo_4148.
Step 2: Formamidopyrimidine nucleoside triphosphate => 2,5-Diaminopyrimidine nucleoside triphosphate. Formamidopyrimidine nucleoside triphosphate + H2O <=> 2,5-Diaminopyrimidine nucleoside triphosphate + Formate (R05046, EC 3.5.4.16). Catalysed by GTP cyclohydrolase IA: Btoyo_4148.
Step 3: 2,5-Diaminopyrimidine nucleoside triphosphate <=> 2,5-Diamino-6-(5'-triphosphoryl-3',4'-trihydroxy-2'-oxopentyl)-amino-4-oxopyrimidine (R05048, EC 3.5.4.16). Catalysed by GTP cyclohydrolase IA: Btoyo_4148.
Step 4: 2,5-Diamino-6-(5'-triphosphoryl-3',4'-trihydroxy-2'-oxopentyl)-amino-4-oxopyrimidine => 7,8-Dihydroneopterin 3'-triphosphate. 7,8-Dihydroneopterin 3'-triphosphate + H2O <=> 2,5-Diamino-6-(5'-triphosphoryl-3',4'-trihydroxy-2'-oxopentyl)-amino-4-oxopyrimidine (R04639, EC 3.5.4.16). Catalysed by GTP cyclohydrolase IA: Btoyo_4148.
Step 5: 7,8-Dihydroneopterin 3'-triphosphate => Dihydroneopterin phosphate. 7,8-Dihydroneopterin 3'-triphosphate + H2O <=> Dihydroneopterin phosphate + Diphosphate (R04638, EC 3.6.1.67). Catalysed by dihydroneopterin triphosphate diphosphatase: Btoyo_0012.
Step 6: Dihydroneopterin phosphate => 7,8-Dihydroneopterin. Reaction R04621. No gene is listed for this step.
- Alternative to steps 5-6: 7,8-Dihydroneopterin 3'-triphosphate => 7,8-Dihydroneopterin. 7,8-Dihydroneopterin 3'-triphosphate + 3 H2O <=> 7,8-Dihydroneopterin + 3 Orthophosphate (R04620, EC 3.1.3.1). Catalysed by alkaline phosphatase: Btoyo_0284, Btoyo_1586.
Step 7: 7,8-Dihydroneopterin => 6-(Hydroxymethyl)-7,8-dihydropterin. 7,8-Dihydroneopterin <=> Glycolaldehyde + 6-(Hydroxymethyl)-7,8-dihydropterin (R03504, EC 4.1.2.25). Catalysed by 7,8-dihydroneopterin aldolase/epimerase/oxygenase: Btoyo_2772.
Step 8: 6-(Hydroxymethyl)-7,8-dihydropterin => 6-Hydroxymethyl-7,8-dihydropterin diphosphate. ATP + 6-(Hydroxymethyl)-7,8-dihydropterin <=> AMP + 6-Hydroxymethyl-7,8-dihydropterin diphosphate (R03503, EC 2.7.6.3). Catalysed by 2-amino-4-hydroxy-6-hydroxymethyldihydropteridine diphosphokinase: Btoyo_2773.
Step 9: From the product of step 7: 6-(Hydroxymethyl)-7,8-dihydropterin => Dihydropteroate. 6-(Hydroxymethyl)-7,8-dihydropterin + 4-Aminobenzoate <=> Dihydropteroate + H2O (R03066, EC 2.5.1.15). Catalysed by dihydropteroate synthase: Btoyo_2771.
Step 10: From the product of step 8: 6-Hydroxymethyl-7,8-dihydropterin diphosphate => Dihydropteroate. 6-Hydroxymethyl-7,8-dihydropterin diphosphate + 4-Aminobenzoate <=> Diphosphate + Dihydropteroate (R03067, EC 2.5.1.15). Catalysed by dihydropteroate synthase: Btoyo_2771.
Step 11: Dihydropteroate => Dihydrofolate. ATP + Dihydropteroate + L-Glutamate <=> ADP + Orthophosphate + Dihydrofolate (R02237, EC 6.3.2.12, 6.3.2.17). Catalysed by dihydrofolate synthase / folylpolyglutamate synthase: Btoyo_1696.
Step 12: Dihydrofolate <=> Tetrahydrofolate. Tetrahydrofolate + NAD+ <=> Dihydrofolate + NADH + H+ (R00936, EC 1.5.1.3). Catalysed by dihydrofolate reductase: Btoyo_4822. Alternatively: Tetrahydrofolate + NADP+ <=> Dihydrofolate + NADPH + H+ (R00939, EC 1.5.1.3). Catalysed by dihydrofolate reductase: Btoyo_4822.

PreQ1 biosynthesis, GTP => 7-Aminomethyl-7-deazaguanine (module M00988, complete in this genome):
Step 1: GTP => Formamidopyrimidine nucleoside triphosphate. Reaction R00428 (Btoyo_4148), as in step 1 of module M00126.
Step 2: Formamidopyrimidine nucleoside triphosphate => 2,5-Diaminopyrimidine nucleoside triphosphate. Reaction R05046 (Btoyo_4148), as in step 2 of module M00126.
Step 3: 2,5-Diaminopyrimidine nucleoside triphosphate => 2,5-Diamino-6-(5'-triphosphoryl-3',4'-trihydroxy-2'-oxopentyl)-amino-4-oxopyrimidine. Reaction R05048 (Btoyo_4148), as in step 3 of module M00126.
Step 4: 2,5-Diamino-6-(5'-triphosphoryl-3',4'-trihydroxy-2'-oxopentyl)-amino-4-oxopyrimidine => 7,8-Dihydroneopterin 3'-triphosphate. Reaction R04639 (Btoyo_4148), as in step 4 of module M00126.
Step 5: 7,8-Dihydroneopterin 3'-triphosphate => 6-Carboxy-5,6,7,8-tetrahydropterin. 7,8-Dihydroneopterin 3'-triphosphate + H2O <=> 6-Carboxy-5,6,7,8-tetrahydropterin + Acetaldehyde + Triphosphate (R09959, EC 4.1.2.50). Catalysed by 6-pyruvoyltetrahydropterin/6-carboxytetrahydropterin synthase: Btoyo_3980.
Step 6: 6-Carboxy-5,6,7,8-tetrahydropterin => 7-Carboxy-7-carbaguanine. 6-Carboxy-5,6,7,8-tetrahydropterin <=> 7-Carboxy-7-carbaguanine + Ammonia (R10002, EC 4.3.99.3). Catalysed by 7-carboxy-7-deazaguanine synthase: Btoyo_3981.
Step 7: 7-Carboxy-7-carbaguanine => 7-Cyano-7-carbaguanine. 2 ATP + Ammonia + 7-Carboxy-7-carbaguanine <=> 2 AMP + 2 Diphosphate + 7-Cyano-7-carbaguanine (R09978, EC 6.3.4.20). Catalysed by 7-cyano-7-deazaguanine synthase: Btoyo_3979.
Step 8: 7-Cyano-7-carbaguanine => 7-Aminomethyl-7-carbaguanine. 7-Aminomethyl-7-carbaguanine + 2 NADP+ <=> 7-Cyano-7-carbaguanine + 2 NADPH + 2 H+ (R07605, EC 1.7.1.13). Catalysed by 7-cyano-7-deazaguanine reductase: Btoyo_3982.

Molybdenum cofactor biosynthesis, GTP => molybdenum cofactor (module M00880, complete in this genome):
Step 1: GTP => (8S)-3',8-Cyclo-7,8-dihydroguanosine 5'-triphosphate. GTP + S-Adenosyl-L-methionine + Reduced acceptor <=> (8S)-3',8-Cyclo-7,8-dihydroguanosine 5'-triphosphate + 5'-Deoxyadenosine + L-Methionine + Acceptor (R09394, EC 4.1.99.22). Catalysed by GTP 3',8-cyclase: Btoyo_0781, Btoyo_1965, Btoyo_4702.
Step 2: (8S)-3',8-Cyclo-7,8-dihydroguanosine 5'-triphosphate => Precursor Z. (8S)-3',8-Cyclo-7,8-dihydroguanosine 5'-triphosphate + H2O <=> Precursor Z + Diphosphate (R11372, EC 4.6.1.17). Catalysed by cyclic pyranopterin monophosphate synthase: Btoyo_1963.
Step 3: Precursor Z => Molybdopterin. Precursor Z + 2 Thiocarboxy-[sulfur-carrier protein] <=> Molybdopterin + 2 Sulfur-carrier protein (R09395, EC 2.8.1.12). Catalysed by molybdopterin synthase catalytic subunit: Btoyo_0777, Btoyo_1960, Btoyo_4705.
Step 4: Molybdopterin => Adenylated molybdopterin. ATP + Molybdopterin <=> Diphosphate + Adenylated molybdopterin (R09726, EC 2.7.7.75). Catalysed by molybdopterin adenylyltransferase: Btoyo_2000.
Step 5: Adenylated molybdopterin => Molybdoenzyme molybdenum cofactor. Adenylated molybdopterin + Molybdate <=> Molybdoenzyme molybdenum cofactor + AMP + H2O (R09735, EC 2.10.1.1). Catalysed by molybdopterin molybdotransferase: Btoyo_0778, Btoyo_1962, Btoyo_4704.

Further reactions:
- GTP => 2,5-Diamino-6-(5-phospho-D-ribosylamino)pyrimidin-4(3H)-one. GTP + 4 H2O <=> Formate + 2,5-Diamino-6-(5-phospho-D-ribosylamino)pyrimidin-4(3H)-one + 2 Orthophosphate (R00425, EC 3.5.4.25). Catalysed by 3,4-dihydroxy 2-butanone 4-phosphate synthase / GTP cyclohydrolase II: Btoyo_1356.
- 7,8-Dihydroneopterin 3'-triphosphate => 6-Pyruvoyltetrahydropterin. 7,8-Dihydroneopterin 3'-triphosphate <=> 6-Pyruvoyltetrahydropterin + Triphosphate (R04286, EC 4.2.3.12). Catalysed by 6-pyruvoyltetrahydropterin/6-carboxytetrahydropterin synthase: Btoyo_3980.
- 7,8-Dihydroneopterin => 7,8-Dihydroxanthopterin. 7,8-Dihydroneopterin + Oxygen <=> 7,8-Dihydroxanthopterin + Formate + Glycolaldehyde (R11037, EC 1.13.11.81). Catalysed by 7,8-dihydroneopterin aldolase/epimerase/oxygenase: Btoyo_2772.
- 7,8-Dihydroneopterin <=> 7,8-Dihydromonapterin (R11073, EC 5.1.99.8). Catalysed by 7,8-dihydroneopterin aldolase/epimerase/oxygenase: Btoyo_2772.
- Dihydrofolate <=> Folate. Dihydrofolate + NAD+ <=> Folate + NADH + H+ (R02235, EC 1.5.1.3). Catalysed by dihydrofolate reductase: Btoyo_4822.
- Folate => Tetrahydrofolate. Tetrahydrofolate + 2 NAD+ <=> Folate + 2 NADH + 2 H+ (R00937, EC 1.5.1.3). Catalysed by dihydrofolate reductase: Btoyo_4822.
- Tetrahydrofolate <=> THF-L-glutamate. ATP + Tetrahydrofolate + L-Glutamate <=> ADP + Orthophosphate + THF-L-glutamate (R00942, EC 6.3.2.17). Catalysed by dihydrofolate synthase / folylpolyglutamate synthase: Btoyo_1696.
- Folate => Tetrahydrofolate. Tetrahydrofolate + 2 NADP+ <=> Folate + 2 NADPH + 2 H+ (R00940, EC 1.5.1.3). Catalysed by dihydrofolate reductase: Btoyo_4822.
- Dihydrofolate <=> Folate. Dihydrofolate + NADP+ <=> Folate + NADPH + H+ (R02236, EC 1.5.1.3). Catalysed by dihydrofolate reductase: Btoyo_4822.
- Tetrahydrobiopterin => 4a-Hydroxytetrahydrobiopterin. L-Phenylalanine + Tetrahydrobiopterin + Oxygen <=> L-Tyrosine + 4a-Hydroxytetrahydrobiopterin (R07211, EC 1.14.16.1). Catalysed by phenylalanine-4-hydroxylase: Btoyo_1595.
- 4a-Hydroxytetrahydrobiopterin => Dihydrobiopterin. 4a-Hydroxytetrahydrobiopterin <=> Dihydrobiopterin + H2O (R04734, EC 4.2.1.96). Catalysed by 4a-hydroxytetrahydrobiopterin dehydratase: Btoyo_1596.
- 7,8-Dihydrobiopterin => Tetrahydrobiopterin. Tetrahydrobiopterin + NADP+ <=> 7,8-Dihydrobiopterin + NADPH + H+ (R11765, EC 1.5.1.3). Catalysed by dihydrofolate reductase: Btoyo_4822.
- Molybdoenzyme molybdenum cofactor => Guanylyl molybdenum cofactor. Molybdoenzyme molybdenum cofactor + GTP <=> Guanylyl molybdenum cofactor + Diphosphate (R11581, EC 2.7.7.77). Catalysed by molybdenum cofactor guanylyltransferase: Btoyo_1999.
- 4-Amino-4-deoxychorismate => 4-Aminobenzoate. 4-Amino-4-deoxychorismate <=> 4-Aminobenzoate + Pyruvate (R05553, EC 4.1.3.38). Catalysed by 4-amino-4-deoxychorismate lyase: Btoyo_2770.
- Chorismate => 4-Amino-4-deoxychorismate. Chorismate + 2 L-Glutamine + H2O <=> 4-Amino-4-deoxychorismate + 2 L-Glutamate + Ammonia (R12939, EC 2.6.1.123). Catalysed by 4-amino-4-deoxychorismate synthase (2-amino-4-deoxychorismate-forming) component II: Btoyo_2769; 4-amino-4-deoxychorismate synthase (2-amino-4-deoxychorismate-forming) component I: Btoyo_2768.
- THF-polyglutamate <=> THF-polyglutamate. ATP + THF-polyglutamate(n) + L-Glutamate <=> ADP + Orthophosphate + THF-polyglutamate(n+1) (R04241, EC 6.3.2.17). Catalysed by dihydrofolate synthase / folylpolyglutamate synthase: Btoyo_1696.

Modules complete in this genome:
- Tetrahydrofolate biosynthesis, GTP => THF (M00126)
- Molybdenum cofactor biosynthesis, GTP => molybdenum cofactor (M00880)
- PreQ1 biosynthesis, GTP => 7-Aminomethyl-7-deazaguanine (M00988)
